Gut microbiome atlas model msp_0417: Tryptophan metabolism
Organism: unclassified Alistipes (metagenomic species pangenome msp_0417)
6 reactions.
The model file names no subsystems; reactions are grouped by the subsystem or pathway that their identifiers have in BiGG, VMH, KEGG or MetaCyc, so a group may be only a fragment of its pathway.

1. L-Tryotophan indole-lyase (deaminating) (rxn00473), EC 4.1.99.1
   H2O + L-Tryptophan → NH3 + Pyruvate + indol  (cytosol)

2. Indole-3-acetaldehyde:NAD+ oxidoreductase (rxn01937), EC 1.2.1.3
   H2O + NAD + Indoleacetaldehyde → NADH + 2 H+ + Indoleacetate  (cytosol)

3. 3-Indoleacetonitrile aminohydrolase (rxn02219), EC 3.5.5.1
   2 H2O + 3-Indoleacetonitrile ⇌ NH3 + Indoleacetate  (cytosol)

4. Indole-3-acetamide amidohydrolase (rxn02222), EC 3.5.1.4
   H2O + Indole-3-acetamide → NH3 + Indoleacetate  (cytosol)

5. 2-Amino-3-carboxymuconate semialdehyde carboxy-lyase (rxn03003), EC 4.1.1.45
   2 H+ + 2-Amino-3-carboxymuconate semialdehyde ⇌ CO2 + 2-Aminomuconate semialdehyde  (cytosol)

6. 5-Hydroxyindoleacetaldehyde:NAD+ oxidoreductase (rxn03354), EC 1.2.1.3
   H2O + NAD + 5-Hydroxyindoleacetaldehyde → NADH + 2 H+ + 5-Hydroxyindoleacetate  (cytosol)